Ribosome 50S subunit in Rhodothermus marinus DSM 4252

Genome GCF_000024845.1 (Other_Bacteria); 33 of 33 orthologous groups present.

- RplA, Ribosomal protein L1 (COG0081): RMAR_RS05510 (WP_012843608.1, 236 aa)
- RplB, Ribosomal protein L2 (COG0090): RMAR_RS04215 (WP_012843354.1, 276 aa)
- RplC, Ribosomal protein L3 (COG0087): RMAR_RS04200 (WP_012843351.1, 210 aa)
- RplD, Ribosomal protein L4 (COG0088): RMAR_RS04205 (WP_012843352.1, 214 aa)
- RplE, Ribosomal protein L5 (COG0094): RMAR_RS04260 (WP_012843363.1, 191 aa)
- RplF, Ribosomal protein L6P/L9E (COG0097): RMAR_RS04275 (WP_012843366.1, 184 aa)
- RplI, Ribosomal protein L9 (COG0359): RMAR_RS03010 (WP_041806506.1, 151 aa)
- RplJ, Ribosomal protein L10 (COG0244): RMAR_RS05515 (WP_012843609.1, 176 aa)
- RplK, Ribosomal protein L11 (COG0080): RMAR_RS05505 (WP_012843607.1, 146 aa)
- RplL, Ribosomal protein L7/L12 (COG0222): RMAR_RS05520 (WP_012843610.1, 126 aa)
- RplM, Ribosomal protein L13 (COG0102): RMAR_RS00030 (WP_012842526.1, 147 aa)
- RplN, Ribosomal protein L14 (COG0093): RMAR_RS04250 (WP_012843361.1, 122 aa)
- RplO, Ribosomal protein L15 (COG0200): RMAR_RS04295 (WP_012843370.1, 153 aa)
- RplP, Ribosomal protein L16/L10AE (COG0197): RMAR_RS04235 (WP_012843358.1, 144 aa)
- RplQ, Ribosomal protein L17 (COG0203): RMAR_RS04340 (WP_012843379.1, 226 aa)
- RplR, Ribosomal protein L18 (COG0256): RMAR_RS04280 (WP_012843367.1, 119 aa)
- RplS, Ribosomal protein L19 (COG0335): RMAR_RS05115 (WP_012843536.1, 124 aa)
- RplT, Ribosomal protein L20 (COG0292): RMAR_RS03100 (WP_012843132.1, 115 aa)
- RplU, Ribosomal protein L21 (COG0261): RMAR_RS05550 (WP_012843616.1, 118 aa)
- RplV, Ribosomal protein L22 (COG0091): RMAR_RS04225 (WP_012843356.1, 119 aa)
- RplW, Ribosomal protein L23 (COG0089): RMAR_RS04210 (WP_012843353.1, 100 aa)
- RplX, Ribosomal protein L24 (COG0198): RMAR_RS04255 (WP_174238094.1, 108 aa)
- RplY, Ribosomal protein L25 (general stress protein Ctc) (COG1825): RMAR_RS12055 (WP_012844903.1, 202 aa)
- RpmA, Ribosomal protein L27 (COG0211): RMAR_RS05545 (WP_012843615.1, 86 aa)
- RpmB, Ribosomal protein L28 (COG0227): RMAR_RS00125 (WP_012842542.1, 78 aa)
- RpmC, Ribosomal protein L29 (COG0255): RMAR_RS04240 (WP_012843359.1, 71 aa)
- RpmD, Ribosomal protein L30/L7E (COG1841): RMAR_RS04290 (WP_012843369.1, 66 aa)
- RpmE, Ribosomal protein L31 (COG0254): RMAR_RS00405 (WP_012842598.1, 83 aa)
- RpmF, Ribosomal protein L32 (COG0333): RMAR_RS14055 (WP_012845283.1, 65 aa)
- RpmG, Ribosomal protein L33 (COG0267): RMAR_RS00120 (WP_012842541.1, 57 aa)
- RpmH, Ribosomal protein L34 (COG0230): RMAR_RS13825 (WP_012845243.1, 52 aa)
- RpmI, Ribosomal protein L35 (COG0291): RMAR_RS03105 (WP_012843133.1, 68 aa)
- RpmJ, Ribosomal protein L36 (COG0257): RMAR_RS04315 (WP_012843374.1, 38 aa)
